# Multi-process regulation > circadian clock system > evening element regulation

Organism: Setaria viridis
Source: MapMan bin assignment (PLAZA 5.0)

Multi-process regulation > circadian clock system > evening element regulation > transcriptional co-activator (LNK) (2):
LOC117837529, LOC117856121

Multi-process regulation > circadian clock system > evening element regulation > clock factor (REVEILLE) (3):
LOC117853788, LOC117866937, LOC117852333

Multi-process regulation > circadian clock system > evening element regulation > Evening Complex (EC) (6):
LOC117848663, LOC117840261, LOC117843019, LOC117866319, LOC117855098, LOC117856904

Identifier: 27.1.6
Parent bin: Multi-process regulation > circadian clock system
Child terms with annotated genes: Multi-process regulation > circadian clock system > evening element regulation > transcriptional co-activator (LNK) (2); Multi-process regulation > circadian clock system > evening element regulation > clock factor (REVEILLE) (3); Multi-process regulation > circadian clock system > evening element regulation > Evening Complex (EC) (6)
